One subsystem of Path2Models BMID000000141431, a genome-scale metabolic model of Selaginella moellendorffii: 4 reactions and 7 genes.
The model assigns no subsystems; reactions are grouped by the KEGG pathway of their KEGG reaction, so a group may be only a fragment of its pathway. Arrows are two-way because the pipeline did not curate directions.

reaction | equation | compartment | EC | gene rule | PMID
protein N6-(octanoyl)lysine:sulfur sulfurtransferase | 2 5'-deoxyadenosine + 2 L-methionine zwitterion + a [lipoyl-carrier protein] N6-lipoyl-L-lysine ⇌ 2 S-adenosyl-L-methionine + Protein N6-(octanoyl)lysine + 2 a sulfur acceptor | intracellular | 2.8.1.8 | LOC9648598 or LOC9640750 or LOC9647992 or LOC9629186 | -
octanoyl-[acp]:protein N6-octanoyltransferase | apoprotein + octanoyl-[acyl-carrier protein] ⇌ Protein N6-(octanoyl)lysine + holo-[acyl-carrier protein] | intracellular | 2.3.1.181 | LOC9649739 or LOC9651647 or LOC9637785 | -
lipoyl-[acp]:protein N6-lipoyltransferase | holo-[acyl-carrier protein] + a [lipoyl-carrier protein] N6-lipoyl-L-lysine ⇌ Lipoyl-[acp] + apoprotein | intracellular | 2.3.1.181 | LOC9649739 or LOC9651647 or LOC9637785 | -
octanoyl-[acp]:sulfur sulfurtransferase | 2 5'-deoxyadenosine + 2 L-methionine zwitterion + Lipoyl-[acp] ⇌ 2 S-adenosyl-L-methionine + 2 a sulfur acceptor + octanoyl-[acyl-carrier protein] | intracellular | 2.8.1.8 | LOC9648598 or LOC9640750 or LOC9647992 or LOC9629186 | -

Genes: LOC9648598, LOC9640750, LOC9647992, LOC9629186, LOC9649739, LOC9651647, LOC9637785

Subsystem: Lipoic acid metabolism